# Protein biosynthesis > ribosome biogenesis > small ribosomal subunit (SSU) > SSU processome > pre-40S ribosomal subunit nuclear assembly > MPP10 module

Organism: Quercus lobata
Source: MapMan bin assignment (PLAZA 5.0)

Protein biosynthesis > ribosome biogenesis > small ribosomal subunit (SSU) > SSU processome > pre-40S ribosomal subunit nuclear assembly > MPP10 module > assembly factor (Imp3) (2):
- LOC115976237 (U3 small nucleolar ribonucleoprotein protein IMP3-like)
- LOC115960715 (U3 small nucleolar ribonucleoprotein protein IMP3-like)

Protein biosynthesis > ribosome biogenesis > small ribosomal subunit (SSU) > SSU processome > pre-40S ribosomal subunit nuclear assembly > MPP10 module > assembly factor (Imp4) (1):
IMP4

Protein biosynthesis > ribosome biogenesis > small ribosomal subunit (SSU) > SSU processome > pre-40S ribosomal subunit nuclear assembly > MPP10 module > assembly factor (Mpp10) (1):
- QL10p010983

Identifier: 17.1.3.2.1.1
Parent bin: Protein biosynthesis > ribosome biogenesis > small ribosomal subunit (SSU) > SSU processome > pre-40S ribosomal subunit nuclear assembly
Child terms with annotated genes: Protein biosynthesis > ribosome biogenesis > small ribosomal subunit (SSU) > SSU processome > pre-40S ribosomal subunit nuclear assembly > MPP10 module > assembly factor (Imp3) (2); Protein biosynthesis > ribosome biogenesis > small ribosomal subunit (SSU) > SSU processome > pre-40S ribosomal subunit nuclear assembly > MPP10 module > assembly factor (Imp4) (1); Protein biosynthesis > ribosome biogenesis > small ribosomal subunit (SSU) > SSU processome > pre-40S ribosomal subunit nuclear assembly > MPP10 module > assembly factor (Mpp10) (1)
